# Cytoskeleton organisation > microtubular network > microtubule Tubulin heterodimer formation > gamma-Tubulin Ring Complex (gamma-TuRC) > component GCP4

Organism: Lonicera japonica
Source: MapMan bin assignment (PLAZA 5.0)

Genes assigned to this bin (2):
- Lj2A1196G44
- Lj2A1196G43

Identifier: 20.1.2.1.4
Parent bin: Cytoskeleton organisation > microtubular network > microtubule Tubulin heterodimer formation > gamma-Tubulin Ring Complex (gamma-TuRC)
